Organism: Coptis chinensis. Proteins placed by automatic annotation (unreviewed entries).

Sub-pathway: trans-cinnamate from L-phenylalanine
Step 1 of 1: phenylalanine ammonia-lyase (EC 4.3.1.24); phenylalanine/tyrosine ammonia-lyase (EC 4.3.1.25). Genes: IFM89_034758 (A0A835LHC2), IFM89_018609 (A0A835LN08), IFM89_010224 (A0A835M522)
  L-phenylalanine = (E)-cinnamate + NH4(+) [RHEA:21384]

Pathway: trans-cinnamate biosynthesis (phenylpropanoid metabolism) in Coptis chinensis.
